Organism: Tripterygium wilfordii
Source: MapMan bin assignment (PLAZA 5.0)

Genes assigned to this bin (3):
- TWI09G0475
- TWI53G0649
- TWI56G1388

MapMan bin: Vesicle trafficking > post-Golgi trafficking > clathrin coated vesicle (CCV) machinery > TPLATE cargo co-adaptor complex > component EH
Identifier: 22.3.1.7.7
Parent bin: Vesicle trafficking > post-Golgi trafficking > clathrin coated vesicle (CCV) machinery > TPLATE cargo co-adaptor complex
